Glucagon signaling pathway - Nannospalax galili (Upper Galilee mountains blind mole rat)
KEGG pathway ngi04922
Organism: Nannospalax galili (Upper Galilee mountains blind mole rat) (Eukaryotes > Animals > Mammals > Rodents)
Projected from a reference pathway through KEGG orthologs, so not all of it need apply to this organism.
Class: Organismal Systems > Endocrine system

[Interactions and regulation (reference wiring, genes placed by orthology)]
- Akt3/Akt2/Akt1 activates Pde3b.
- Pde3b inhibits 3',5'-Cyclic AMP.
- 3',5'-Cyclic AMP activates Prkacb/Prkaca.
- Prkacb/Prkaca activates Creb1 group (Creb1, Atf2, Atf4, Creb3l2, Creb3l3, Creb3, Creb3l1, Creb3l4, Creb5), Itpr1/Itpr3, Pfkfb1 and the complex of Phka2 group (Phka2, Phkb, Phka1, Phkg2, Phkg1) + Calm1 group (Calm1, Calm3, Calm2, Calml4, Calml5, Calml3, Calml6, 103729208 [CALM]) by phosphorylation.
- Prkacb/Prkaca inhibits Sik2, Gys1/Gys2 and Pkm/103742632 [PK] by phosphorylation.
- Prkacb/Prkaca indirectly activates Ppp4r3a group (Ppp4r3a, Ppp4r3b, Ppp4c, 103725415 [SMEK], 103728504 [SMEK]) and Prkaa2 group (Prkaa2, Prkaa1, Prkab1, Prkab2, Prkag3, Prkag2, Prkag1).
- Creb1 group changes state to Creb1 group.
- Ppp4r3a group inhibits Crtc2 by dephosphorylation.
- Crtc2 changes state to Crtc2.
- Sik2 inhibits Crtc2 by phosphorylation.
- Prkaa2 group inhibits Acaca/Acacb by phosphorylation.
- The complex of Phka2 group + Calm1 group activates Pygl/Pygm/Pygb by phosphorylation.
- The complex of Creb1 group + Crtc2 + Ep300/Crebbp induces expression of Ppargc1a, Sik1, G6pc1/G6pc3, Pck2/Pck1 and Cpt1a/Cpt1b/Cpt1c.
- Ppargc1a changes state to Ppargc1a.
- Sik1 inhibits Crtc2 by phosphorylation.
- Gcg activates Gcgr.
- Gcgr activates Gnas/103741466 [GNAS] and Gnaq.
- Gnaq activates Plcb1/Plcb3/Plcb2.
- Plcb1/Plcb3/Plcb2 activates D-myo-Inositol 1,4,5-trisphosphate.
- D-myo-Inositol 1,4,5-trisphosphate activates Itpr1/Itpr3.
- Gnas/103741466 [GNAS] activates Adcy2.
- Adcy2 activates 3',5'-Cyclic AMP.
- Calcium cation activates Camk2b group (Camk2b, Camk2g, Camk2d, Camk2a) and Ppp3ca group (Ppp3ca, Ppp3cb, Ppp3cc, Ppp3r1, Ppp3r2).
- Ppp3ca group activates Crtc2 by dephosphorylation.
- Camk2b group indirectly activates Foxo1 by phosphorylation.
- Foxo1 changes state to Foxo1.
- The complex of Ppargc1a + Ppara induces expression of G6pc1/G6pc3, Pck2/Pck1 and Cpt1a/Cpt1b/Cpt1c.
- The complex of Ppargc1a + Foxo1 induces expression of G6pc1/G6pc3, Pck2/Pck1 and Cpt1a/Cpt1b/Cpt1c.
- Malonyl-CoA inhibits Cpt1a/Cpt1b/Cpt1c.
- Prmt1 activates Foxo1.
- beta-D-Fructose 2,6-bisphosphate activates Pfkl group (Pfkl, Pfkp, Pfkm, 108489982 [pfkA]).
- beta-D-Fructose 2,6-bisphosphate inhibits 103735981 [FBP]/103740947 [FBP]/103740950 [FBP].

[Genes]
- Ldha (103732966): lactate dehydrogenase A [K00016; EC 1.1.1.27]
- 103732974: L-lactate dehydrogenase C chain-like [K00016; EC 1.1.1.27]
- 103739303: L-lactate dehydrogenase A-like 6A [K00016; EC 1.1.1.27]
- Ldhb (103748808): lactate dehydrogenase B [K00016; EC 1.1.1.27]
- Pdha2 (103728085): pyruvate dehydrogenase (lipoamide) alpha 2 [K00161; EC 1.2.4.1]
- Pdha1 (103736226): pyruvate dehydrogenase (lipoamide) alpha 1 [K00161; EC 1.2.4.1]
- 103741428: pyruvate dehydrogenase E1 component subunit alpha, testis-specific form, mitochondrial [K00161; EC 1.2.4.1]
- Pdhb (103740537): pyruvate dehydrogenase (lipoamide) beta [K00162; EC 1.2.4.1]
- Pygl (103731504): glycogen phosphorylase L [K00688; EC 2.4.1.1]
- Pygm (103738781): glycogen phosphorylase, muscle associated [K00688; EC 2.4.1.1]
- Pygb (103748529): glycogen phosphorylase B [K00688; EC 2.4.1.1]
- Gys1 (103743640): glycogen synthase 1 [K00693; EC 2.4.1.11]
- Gys2 (103748807): glycogen synthase 2 [K00693; EC 2.4.1.11]
- Pfkl (103729352): phosphofructokinase, liver type [K00850; EC 2.7.1.11]
- Pfkp (103736246): phosphofructokinase, platelet [K00850; EC 2.7.1.11]
- Pfkm (103740624): phosphofructokinase, muscle [K00850; EC 2.7.1.11]
- 108489982: ATP-dependent 6-phosphofructokinase, platelet type [K00850; EC 2.7.1.11]
- Phkg2 (103726346): phosphorylase kinase catalytic subunit gamma 2 [K00871; EC 2.7.11.19]
- Phkg1 (103738953): phosphorylase kinase catalytic subunit gamma 1 [K00871; EC 2.7.11.19]
- Pkm (103736842): pyruvate kinase, muscle [K00873; EC 2.7.1.40]
- 103742632: pyruvate kinase PKM-like [K00873; EC 2.7.1.40]
- G6pc1 (103735922): glucose-6-phosphatase catalytic subunit [K01084; EC 3.1.3.9]
- G6pc3 (103738281): glucose-6-phosphatase catalytic subunit 3 [K01084; EC 3.1.3.9]
- Pck2 (103739439): phosphoenolpyruvate carboxykinase 2, mitochondrial [K01596; EC 4.1.1.32]
- Pck1 (103741614): phosphoenolpyruvate carboxykinase 1 [K01596; EC 4.1.1.32]
- Pgam1 (103733203): phosphoglycerate mutase 1 [K01834; EC 5.4.2.11]
- Pgam2 (103734976): phosphoglycerate mutase 2 [K01834; EC 5.4.2.11]
- 103737775: phosphoglycerate mutase 1-like [K01834; EC 5.4.2.11]
- Acacb (103746695): acetyl-CoA carboxylase beta [K01946; EC 6.4.1.2, 6.3.4.14, 2.1.3.15]
- Calm1 (103724616): calmodulin 1 [K02183]
- Calm3 (103724738): calmodulin 3 [K02183]
- Calm2 (103725745): calmodulin 2 [K02183]
- 103729208: calmodulin-alpha-like [K02183]
- Calml4 (103736816): calmodulin like 4 [K02183]
- Calml5 (103737133): calmodulin like 5 [K02183]
- Calml3 (103737134): calmodulin like 3 [K02183]
- Calml6 (103749800): calmodulin like 6 [K02183]
- 103735981: fructose-1,6-bisphosphatase 1-like [K03841; EC 3.1.3.11]
- 103740947: fructose-1,6-bisphosphatase 1-like [K03841; EC 3.1.3.11]
- 103740950: fructose-1,6-bisphosphatase isozyme 2-like [K03841; EC 3.1.3.11]
- Prkacb (103728095): protein kinase cAMP-activated catalytic subunit beta [K04345; EC 2.7.11.11]
- Prkaca (103751850): protein kinase cAMP-activated catalytic subunit alpha [K04345; EC 2.7.11.11]
- Ppp3ca (103728037): protein phosphatase 3 catalytic subunit alpha [K04348; EC 3.1.3.16]
- Ppp3cb (103736944): protein phosphatase 3 catalytic subunit beta [K04348; EC 3.1.3.16]
- Ppp3cc (103747869): protein phosphatase 3 catalytic subunit gamma [K04348; EC 3.1.3.16]
- Atf4 (103748563): activating transcription factor 4 [K04374]
- Atf2 (103751761): activating transcription factor 2 [K04450]
- Akt3 (103746884): AKT serine/threonine kinase 3 [K04456; EC 2.7.11.1]
- Akt2 (103750757): AKT serine/threonine kinase 2 [K04456; EC 2.7.11.1]
- Akt1 (103752536): AKT serine/threonine kinase 1 [K04456; EC 2.7.11.1]
- Ep300 (103743486): E1A binding protein p300 [K04498; EC 2.3.1.48]
- Crebbp (103744441): CREB binding protein [K04498; EC 2.3.1.48]
- Camk2b (103734983): calcium/calmodulin dependent protein kinase II beta [K04515; EC 2.7.11.17]
- Camk2g (103736933): calcium/calmodulin dependent protein kinase II gamma [K04515; EC 2.7.11.17]
- Camk2d (103743264): calcium/calmodulin dependent protein kinase II delta [K04515; EC 2.7.11.17]
- Camk2a (103747079): calcium/calmodulin dependent protein kinase II alpha [K04515; EC 2.7.11.17]
- Gcgr (103730668): glucagon receptor [K04583]
- 103741466: neuroendocrine secretory protein 55 [K04632]
- Gnas (103741475): GNAS complex locus [K04632]
- Gnaq (103734421): guanine nucleotide-binding protein G(q) subunit alpha [K04634]
- Itpr1 (103751203): inositol 1,4,5-trisphosphate receptor type 1 [K04958]
- Itpr3 (103739696): inositol 1,4,5-trisphosphate receptor type 3 [K04960]
- Gcg (103744092): glucagon [K05259]
- Plcb1 (103735195): phospholipase C beta 1 [K05858; EC 3.1.4.11]
- Plcb3 (103738797): phospholipase C beta 3 [K05858; EC 3.1.4.11]
- Plcb2 (103741502): phospholipase C beta 2 [K05858; EC 3.1.4.11]
- Creb1 (103744440): cAMP responsive element binding protein 1 [K05870]
- Ppp3r1 (103734750): protein phosphatase 3 regulatory subunit B, alpha [K06268]
- Ppp3r2 (103749104): calcineurin subunit B type 2 [K06268]
- Phka2 (103736222): phosphorylase kinase regulatory subunit alpha 2 [K07190]
- Phkb (103745787): phosphorylase kinase regulatory subunit beta [K07190]
- Phka1 (103751936): phosphorylase kinase regulatory subunit alpha 1 [K07190]
- Prkaa2 (103734094): protein kinase AMP-activated catalytic subunit alpha 2 [K07198; EC 2.7.11.31]
- Prkaa1 (103741338): protein kinase AMP-activated catalytic subunit alpha 1 [K07198; EC 2.7.11.31]
- Prkab1 (103726789): protein kinase AMP-activated non-catalytic subunit beta 1 [K07199]
- Prkab2 (103731998): protein kinase AMP-activated non-catalytic subunit beta 2 [K07199]
- Prkag3 (103727728): protein kinase AMP-activated non-catalytic subunit gamma 3 [K07200]
- Prkag2 (103745323): protein kinase AMP-activated non-catalytic subunit gamma 2 [K07200]
- Prkag1 (103750569): protein kinase AMP-activated non-catalytic subunit gamma 1 [K07200]
- Foxo1 (103747066): forkhead box O1 [K07201]
- Ppargc1a (103737502): PPARG coactivator 1 alpha [K07202]
- Ppara (103743416): peroxisome proliferator activated receptor alpha [K07294]
- Slc2a1 (103741911): solute carrier family 2 member 1 [K07299]
- Slc2a2 (103731696): solute carrier family 2 member 2 [K07593]
- Adcy2 (103735350): adenylate cyclase 2 [K08042; EC 4.6.1.1]
- Cpt1a (103744525): carnitine palmitoyltransferase 1A [K08765; EC 2.3.1.21]
- Creb5 (103740829): cAMP responsive element binding protein 5 [K09047]
- Creb3l2 (103726130): cAMP responsive element binding protein 3 like 2 [K09048]
- Creb3l3 (103737277): cAMP responsive element binding protein 3 like 3 [K09048]
- Creb3 (103741536): cAMP responsive element binding protein 3 [K09048]
- Creb3l1 (103748795): cAMP responsive element binding protein 3 like 1 [K09048]
- Creb3l4 (103751688): cAMP responsive element binding protein 3 like 4 [K09048]
- Acaca (103732657): acetyl-CoA carboxylase alpha [K11262; EC 6.4.1.2, 6.3.4.14, 2.1.3.15]
- Sirt1 (103733767): sirtuin 1 [K11411; EC 2.3.1.286]
- Prmt1 (103743675): protein arginine methyltransferase 1 [K11434; EC 2.1.1.319]
- Gck (103734982): glucokinase [K12407; EC 2.7.1.2]
- Pde3b (103750457): phosphodiesterase 3B [K13296; EC 3.1.4.17]
- Ppp4c (103726386): protein phosphatase 4 catalytic subunit [K15423; EC 3.1.3.16]
- Sik2 (103733890): salt inducible kinase 2 [K16311; EC 2.7.11.1]
- Crtc2 (103751715): CREB regulated transcription coactivator 2 [K16333]
- Ppp4r3a (103724609): protein phosphatase 4 regulatory subunit 3A [K17491]
- 103725415: putative SMEK homolog 3 [K17491]
- Ppp4r3b (103725701): protein phosphatase 4 regulatory subunit 3B [K17491]
- 103728504: putative SMEK homolog 3 [K17491]
- Sik1 (103729341): salt inducible kinase 1 [K19008; EC 2.7.11.1]
- Pfkfb1 (103738664): 6-phosphofructo-2-kinase\/fructose-2,6-biphosphatase 1 [K19028; EC 2.7.1.105, 3.1.3.46]
- Cpt1b (103735491): carnitine palmitoyltransferase 1B [K19523; EC 2.3.1.21]
- Cpt1c (103743677): carnitine palmitoyltransferase 1C [K19524; EC 2.3.1.21]
